Bacterial secretion system - Alistipes onderdonkii subsp. vulgaris
KEGG pathway aok03070
Organism: Alistipes onderdonkii subsp. vulgaris (Prokaryotes > Bacteria > Bacteroidota > Alistipes)
The steps and any description are KEGG's general ones. This genome's genes are matched to them by orthology.
Class: Environmental Information Processing > Membrane transport

## Genes
* A3BBH6_13800: transporter [K12340]
* A3BBH6_19300: transporter [K12340]
* A3BBH6_25890: transporter [K12340]
* A3BBH6_28380: alkaline protease [K12340]
* A3BBH6_00990: transporter [K12340]
* A3BBH6_15830: membrane protein [K12340]
* A3BBH6_24150: protein translocase subunit SecDF [K12257]
* secE (A3BBH6_05430): protein translocase subunit SecE [K03073]
* A3BBH6_24040: hypothetical protein [K03075]
* secY (A3BBH6_09490): protein translocase subunit SecY [K03076]
* A3BBH6_00580: preprotein translocase subunit YajC [K03210]
* yidC (A3BBH6_22730): membrane protein insertase YidC [K03217]
* secA (A3BBH6_02700): protein translocase subunit SecA [K03070; EC 7.4.2.8]
* ftsY (A3BBH6_07160): signal recognition particle receptor FtsY [K03110]
* ffh (A3BBH6_00670): signal recognition particle protein [K03106; EC 3.6.5.4]
* tatA (A3BBH6_04570): Sec-independent protein translocase protein TatA [K03116]
* A3BBH6_23850: hypothetical protein [K03116]
* tatC (A3BBH6_04610): Sec-independent protein translocase protein TatC [K03118]
